GMP biosynthesis in Labedella phragmitis

Class: Purine metabolism. Proteins placed by automatic annotation (unreviewed entries).

Sub-pathway: GMP from XMP (L-Gln route)
Step 1 of 1: GMP synthase (glutamine-hydrolyzing) (EC 6.3.5.2). Genes: guaA (ELQ90_11350, A0A444PRR1)
  XMP + L-glutamine + ATP + H2O = GMP + L-glutamate + AMP + diphosphate + 2 H(+) [RHEA:11680]
